Organism: Salinisphaera LB1, genome GCF_003177035.1 (Gammaproteobacteria); 2 of 6 orthologous groups of one pathway present.

- PpsA, Phosphoenolpyruvate synthase/pyruvate phosphate dikinase (COG0574; EC 2.7.9.1;EC 2.7.9.2): SALB1_RS16910 (WP_109994911.1, 789 aa)
  pyruvate + phosphate + ATP = phosphoenolpyruvate + AMP + diphosphate + H(+); pyruvate + ATP + H2O = phosphoenolpyruvate + AMP + phosphate + 2 H(+)
- SuhB, Archaeal fructose-1,6-bisphosphatase (COG0483; EC 3.1.3.11): SALB1_RS08260 (WP_255414527.1, 269 aa), SALB1_RS17475 (WP_109995012.1, 264 aa)
  beta-D-fructose 1,6-bisphosphate + H2O = beta-D-fructose 6-phosphate + phosphate
Not found in this genome: PckA (COG1866), PckG (COG1274), Fbp (COG0158), FbpC (COG3855)

Pathway or system: Gluconeogenesis.
